1288410.14 (emmamglass/ProbioticsAndWomensHealth): Nitrotoluene degradation
Organism: Pseudomonas guariconensis
3 reactions and 3 genes.
The model file names no subsystems; reactions are grouped by the subsystem or pathway that their identifiers have in BiGG, VMH, KEGG or MetaCyc, so a group may be only a fragment of its pathway.
Identifiers like har:HEAR1430 are KEGG genes, often of other species, which seem to stand in for this genome's matching genes.

- Trinitrotoluene + 2 NADPH + 2 H+ <=> 4-Hydroxylamino-2,6-dinitrotoluene + H2O + 2 NADP in the cytosol. rxn07804 (EC 1.-.-.-), encoded by har:HEAR1430 or care:LT85_0244 or pput:L483_09955.
- 2 NADH + 2 H+ + Trinitrotoluene <=> H2O + 2 NAD + 4-Hydroxylamino-2,6-dinitrotoluene in the cytosol. rxn07807 (EC 1.-.-.-), encoded by har:HEAR1430 or care:LT85_0244 or pput:L483_09955.
- 2 NADH + 2 H+ + Trinitrotoluene <=> 2-Hydroxylamino-4,6-dinitrotoluene + H2O + 2 NAD in the cytosol. rxn07832 (EC 1.-.-.-), encoded by har:HEAR1430 or care:LT85_0244 or pput:L483_09955.

Genes: har:HEAR1430, care:LT85_0244, pput:L483_09955